GDP-L-fucose biosynthesis via de novo pathway in Candidatus Termititenax persephonae

Class: Nucleotide-sugar biosynthesis. Proteins placed by automatic annotation (unreviewed entries).

Sub-pathway: GDP-L-fucose from GDP-alpha-D-mannose
Step 2 of 2: GDP-L-fucose synthase (EC 1.1.1.271). Genes: fcl (NO2_0920, A0A388TGV8)
  GDP-beta-L-fucose + NADP(+) = GDP-4-dehydro-alpha-D-rhamnose + NADPH + H(+) [RHEA:18885]
